# Protein homeostasis > proteolysis > metallopeptidase activities > aminopeptidase activities > M24-class aminopeptidase activities > aminopeptidase (APP)

Organism: Chenopodium quinoa
Source: MapMan bin assignment (MapMan store resource 546)

Genes assigned to this bin (4):
- aur62000821-ra
- aur62003185-ra
- aur62008006-ra
- aur62005150-ra

Identifier: 19.4.5.6.5.1
Parent bin: Protein homeostasis > proteolysis > metallopeptidase activities > aminopeptidase activities > M24-class aminopeptidase activities
